A KEGG organism pathway
Organism: Lactobacillus apis (Prokaryotes > Bacteria > Bacilli > Lactobacillus)
The steps and any description are KEGG's general ones. This genome's genes are matched to them by orthology.
Only part of this genome's gene assignments is listed here.

[Reactions]
Acetyl-CoA => Acetoacetyl-CoA. 2 Acetyl-CoA <=> CoA + Acetoacetyl-CoA (R00238, EC 2.3.1.9). Catalysed by acetyl-CoA C-acetyltransferase: DKL56_02385.
Hydroxypyruvate => D-Glycerate. D-Glycerate + NAD+ <=> Hydroxypyruvate + NADH + H+ (R01388, EC 1.1.1.29). Catalysed by glycerate dehydrogenase: DKL56_01330.
Glycolate <=> Glyoxylate. Glycolate + NAD+ <=> Glyoxylate + NADH + H+ (R00717, EC 1.1.1.29). Catalysed by glycerate dehydrogenase: DKL56_01330.
L-Glutamate => L-Glutamine. ATP + L-Glutamate + Ammonia <=> ADP + Orthophosphate + L-Glutamine (R00253, EC 6.3.1.2). Catalysed by glutamine synthetase: glnA (DKL56_04950).

Name of this pathway: Glyoxylate and dicarboxylate metabolism - Lactobacillus apis
KEGG pathway lapi00630
Class: Metabolism > Carbohydrate metabolism
